Exchange and demand reactions in Psychroserpens damuponensis JCM 17632
Subsystem of EMBL GEMs Psychroserpens damuponensis JCM 17632, a genome-scale metabolic model of Psychroserpens damuponensis JCM 17632. It holds 136 reactions.

Boundary reactions, extracellular space, both ways: D-Glucose; H2O; 1,4-alpha-D-glucan; H+; 2-Phosphoglycolate; L-Leucine; 3-Methylbutanoic acid; 4-Aminobenzoate; L-Alanine; Chloride; L-alanine-D-glutamate-meso-2,6-diaminoheptanedioate-D-alanine; 4-Aminobutanoate; Acetaldehyde; Acetate; Choline; Phosphate; Adenosine; Ammonium; L-Malate; D-Alanyl-D-alanine; L-Asparagine; L-Cysteine; D-Alanine; L-Glutamine; Glycine; L-Arginine; Cys-Gly; Maltose; Amylose (n=300 repeat units, alpha-1,4-glc); N-Acetyl-D-glucosamine(anhydrous)N-Acetylmuramic acid; Fe3+; L-Lysine; Arsenite; Arsenate; Potassium; L-Proline; Methanol; Butanol; Butyrate (n-C4:0); Benzoate; Calcium; Catechol; Cellulose (n=4 repeating units); Citrate; Magnesium; Mn2+; Co2+; Zinc; Formate; Oxalate; CO2; Cu2+; O2; L-Glutamate; Cytidine; Deoxyadenosine; Decanoate (n-C10:0); Deoxycytidine; D-Serine; Deoxyuridine; Celluose (n=500 repeating units, beta-1,4 glc); D-Galacturonate; Ethanolamine; Ethanol; H2; Fe2+; Enterochelin; D-Glucose 1-phosphate; Sn-Glycero-3-phosphoethanolamine; Alpha-D-Galactose 1-phosphate; D-Galactose; Galactitol; Reduced glutathione; D-Glucuronate; Beta-1,3/1,4-glucan (Barley, n=1500, Glc beta1->3,4 Glc); Beta-1,3/1,4-glucan (Barley, n=6, Glc beta1->3,4 Glc); Beta-1,3/1,4-glucan (Barley, n=4, Glc beta1->3,4 Glc); D-Glyceraldehyde; Glycine betaine; Glycolate; Glycogen (n=1500 repeat units) (glc alpha 1,4/6 glc); Glycerol; Oxidized glutathione; Hydrogen peroxide; Guanine; Hydrogen sulfide; Protoheme; 4-Hydroxyphenylacetate; Hypoxanthine; Hexanoate (n-C6:0); Taurine; Isocitrate; L-Isoleucine; Myo-Inositol; KDO(2)-lipid IV(A); Lactose; L-alanine-L-glutamate; KDO(2)-lipid (A); L-Lactate; Maltoheptaose; D-Mannose 6-phosphate; Mannotetraose; Melibiose; Undecaprenyl diphosphate; Nitrite; Nitrate; Uridine; Undecaprenyl diphosphate galactose-rhamnose-mannose-abequose-acetyl; Octanoate (n-C8:0); Phenylacetic acid; Propionate (n-C3:0); L-Prolinylglycine; Putrescine; Pyridoxine; Pyruvate; Sulfate; Urate; L-Valine; Urea; D-Ribose; Salmochelin-S4; Sulfur; Thiamin; Thymidine; Trimethylamine; Trimethylamine N-oxide; Toluene; Trehalose; Undecaprenyl phosphate; Xylan (12 backbone units, 3 glcur side chain); Xylan (4 backbone units, 1 glcur side chain); Xylan (8 backbone units, 2 glcur side chain); D-Xylose.

Boundary reactions, cytosol, leaves the system: 5'-deoxyribose; Lipoate (protein bound); Siroheme.